LPS core biosynthesis in Kluyvera genomosp. 2

Class: Bacterial outer membrane biogenesis. Proteins placed by automatic annotation (unreviewed entries).

Member: ADP-glyceromanno-heptose 6-epimerase (EC 5.1.3.20). Genes: hldD (C8256_05390, A0A2T2Y5E3)
  ADP-D-glycero-beta-D-manno-heptose = ADP-L-glycero-beta-D-manno-heptose [RHEA:17577]
Member: D-glycero-beta-D-manno-heptose-7-phosphate kinase (EC 2.7.1.167); D-glycero-beta-D-manno-heptose 1-phosphate adenylyltransferase (EC 2.7.7.70). Genes: hldE (C8256_19465, A0A2T2XXU7)
  D-glycero-beta-D-manno-heptose 7-phosphate + ATP = D-glycero-beta-D-manno-heptose 1,7-bisphosphate + ADP + H(+) [RHEA:27473]
  D-glycero-beta-D-manno-heptose 1-phosphate + ATP + H(+) = ADP-D-glycero-beta-D-manno-heptose + diphosphate [RHEA:27465]
Member: D-sedoheptulose-7-phosphate isomerase (EC 5.3.1.28). Genes: gmhA (C8256_21870, A0A2T2XWQ3)
  2 D-sedoheptulose 7-phosphate = D-glycero-alpha-D-manno-heptose 7-phosphate + D-glycero-beta-D-manno-heptose 7-phosphate [RHEA:27489]
Member: lipid IVA 3-deoxy-D-manno-octulosonic acid transferase (EC 2.4.99.12); (Kdo)-lipid IVA 3-deoxy-D-manno-octulosonic acid transferase (EC 2.4.99.13). Genes: C8256_05345 (A0A2T2Y5E2)
  lipid IVA (E. coli) + CMP-3-deoxy-beta-D-manno-octulosonate = alpha-Kdo-(2->6)-lipid IVA (E. coli) + CMP + H(+) [RHEA:28066]
  alpha-Kdo-(2->6)-lipid IVA (E. coli) + CMP-3-deoxy-beta-D-manno-octulosonate = alpha-Kdo-(2->4)-alpha-Kdo-(2->6)-lipid IVA (E. coli) + CMP + H(+) [RHEA:28062]
Other members. Genes: C8256_05360 (A0A2T2Y5E0)
